A KEGG organism pathway
Organism: Streptococcus infantarius subsp. infantarius (Prokaryotes > Bacteria > Bacilli > Streptococcus)
The steps and any description are KEGG's general ones. This genome's genes are matched to them by orthology.

Reactions
  Acetoacetyl-CoA + Acetyl-CoA => (S)-3-Hydroxy-3-methylglutaryl-CoA. (S)-3-Hydroxy-3-methylglutaryl-CoA + CoA <=> Acetyl-CoA + H2O + Acetoacetyl-CoA (R01978, EC 2.3.3.10). Catalysed by hydroxymethylglutaryl-CoA synthase: Sinf_1090.
  Succinate semialdehyde => Succinate. Succinate semialdehyde + NAD+ + H2O <=> Succinate + NADH + H+ (R00713, EC 1.2.1.16). Catalysed by succinate-semialdehyde dehydrogenase / glutarate-semialdehyde dehydrogenase: Sinf_0693.
  Succinate semialdehyde => Succinate. Succinate semialdehyde + NADP+ + H2O <=> Succinate + NADPH + H+ (R00714, EC 1.2.1.16, 1.2.1.79). Catalysed by succinate-semialdehyde dehydrogenase / glutarate-semialdehyde dehydrogenase: Sinf_0693.
  Pyruvate => Acetyl-CoA. Acetyl-CoA + Formate <=> CoA + Pyruvate (R00212, EC 2.3.1.54). Catalysed by formate C-acetyltransferase: pflA (Sinf_1664).
  Pyruvate => (S)-2-Acetolactate. (S)-2-Acetolactate + CO2 <=> 2 Pyruvate (R00226, EC 2.2.1.6). Catalysed by acetolactate synthase I/II/III large subunit: ilvB (Sinf_0288), alsS (Sinf_0653); acetolactate synthase I/III small subunit: ilvH (Sinf_0289).
  (S)-2-Acetolactate => (R)-Acetoin. (S)-2-Acetolactate <=> (R)-Acetoin + CO2 (R02948, EC 4.1.1.5). Catalysed by acetolactate decarboxylase: alsD (Sinf_0654).
  (R)-Acetoin <=> (R,R)-Butane-2,3-diol. (R,R)-Butane-2,3-diol + NAD+ <=> (R)-Acetoin + NADH + H+ (R02946, EC 1.1.1.4). Catalysed by meso-butanediol dehydrogenase / (S,S)-butanediol dehydrogenase / diacetyl reductase: Sinf_0395.
  Diacetyl => (R)-Acetoin. (R)-Acetoin + NAD+ <=> Diacetyl + NADH + H+ (R02855, EC 1.1.1.303). Catalysed by meso-butanediol dehydrogenase / (S,S)-butanediol dehydrogenase / diacetyl reductase: Sinf_0395.
  Diacetyl => (S)-Acetoin. Diacetyl + NADH + H+ <=> (S)-Acetoin + NAD+ (R09078, EC 1.1.1.304). Catalysed by meso-butanediol dehydrogenase / (S,S)-butanediol dehydrogenase / diacetyl reductase: Sinf_0395.
  (S)-Acetoin <=> (S,S)-Butane-2,3-diol. (S,S)-Butane-2,3-diol + NAD+ <=> (S)-Acetoin + NADH + H+ (R03707, EC 1.1.1.76). Catalysed by meso-butanediol dehydrogenase / (S,S)-butanediol dehydrogenase / diacetyl reductase: Sinf_0395.
  Butanal => Butanoyl-CoA. Butanal + CoA + NAD+ <=> Butanoyl-CoA + NADH + H+ (R01172, EC 1.2.1.10). Catalysed by acetaldehyde dehydrogenase / alcohol dehydrogenase: Sinf_0222.
  meso-2,3-Butanediol <=> (R)-Acetoin. meso-2,3-Butanediol + NAD+ <=> (R)-Acetoin + NADH + H+ (R10505, EC 1.1.1.-). Catalysed by meso-butanediol dehydrogenase / (S,S)-butanediol dehydrogenase / diacetyl reductase: Sinf_0395.

Name of this pathway: Butanoate metabolism - Streptococcus infantarius subsp. infantarius
KEGG pathway sif00650
Class: Metabolism > Carbohydrate metabolism
